Protein homeostasis > ubiquitin-proteasome system > ubiquitin-fold protein conjugation > SUMO conjugation (sumoylation)
Daucus carota, MapMan bin assignment (PLAZA 5.0)

Identifier: 19.2.2.2
Parent bin: Protein homeostasis > ubiquitin-proteasome system > ubiquitin-fold protein conjugation
Child terms with annotated genes: Protein homeostasis > ubiquitin-proteasome system > ubiquitin-fold protein conjugation > SUMO conjugation (sumoylation) > ubiquitin-fold protein (SUMO) (9); Protein homeostasis > ubiquitin-proteasome system > ubiquitin-fold protein conjugation > SUMO conjugation (sumoylation) > SUMO activating E1 heterodimer (2); Protein homeostasis > ubiquitin-proteasome system > ubiquitin-fold protein conjugation > SUMO conjugation (sumoylation) > SUMO conjugation E2 enzyme (SCE1) (1); Protein homeostasis > ubiquitin-proteasome system > ubiquitin-fold protein conjugation > SUMO conjugation (sumoylation) > SUMO E3 ligase activities (6); Protein homeostasis > ubiquitin-proteasome system > ubiquitin-fold protein conjugation > SUMO conjugation (sumoylation) > SUMO chain-forming-ligase E4 enzyme (PIAL) (3)

Protein homeostasis > ubiquitin-proteasome system > ubiquitin-fold protein conjugation > SUMO conjugation (sumoylation) > ubiquitin-fold protein (SUMO) (9):
DCAR_007270, DCAR_007868, DCAR_012654, DCAR_019259, DCAR_026623, DCAR_026876, DCAR_027884, DCAR_030021, DCAR_030977

Protein homeostasis > ubiquitin-proteasome system > ubiquitin-fold protein conjugation > SUMO conjugation (sumoylation) > SUMO activating E1 heterodimer (2):
DCAR_016379, DCAR_003656

Protein homeostasis > ubiquitin-proteasome system > ubiquitin-fold protein conjugation > SUMO conjugation (sumoylation) > SUMO conjugation E2 enzyme (SCE1) (1):
DCAR_025749

Protein homeostasis > ubiquitin-proteasome system > ubiquitin-fold protein conjugation > SUMO conjugation (sumoylation) > SUMO E3 ligase activities (6):
- DCAR_005474
- DCAR_015556
- DCAR_017121
- DCAR_018828
- DCAR_019131
- DCAR_026639

Protein homeostasis > ubiquitin-proteasome system > ubiquitin-fold protein conjugation > SUMO conjugation (sumoylation) > SUMO chain-forming-ligase E4 enzyme (PIAL) (3):
DCAR_000636 DCAR_004609 DCAR_025216
